# Citrate cycle (TCA cycle) - Effusibacillus dendaii
KEGG pathway eff00020
Organism: Effusibacillus dendaii (Prokaryotes > Bacteria > Bacilli > Effusibacillus)
The steps and any description are KEGG's general ones. This genome's genes are matched to them by orthology.
Class: Metabolism > Carbohydrate metabolism

Citrate cycle (TCA cycle, Krebs cycle) (module M00009, complete in this genome):
Step 1: Acetyl-CoA + Oxaloacetate <=> Citrate. Citrate + CoA <=> Acetyl-CoA + H2O + Oxaloacetate (R00351, EC 2.3.3.1, 2.3.3.5). Catalysed by citrate synthase: citZ (skT53_30420).
Step 2: Citrate <=> Isocitrate. Citrate <=> cis-Aconitate + H2O (R01325, EC 4.2.1.3). Catalysed by aconitate hydratase: citB (skT53_29910). Then: Isocitrate <=> cis-Aconitate + H2O (R01900, EC 4.2.1.3). Catalysed by aconitate hydratase: citB. Alternatively: Citrate <=> Isocitrate (R01324, EC 4.2.1.3). Catalysed by aconitate hydratase: citB.
Step 3: Isocitrate => 2-Oxoglutarate. Isocitrate + NADP+ <=> Oxalosuccinate + NADPH + H+ (R01899, EC 1.1.1.42). Catalysed by isocitrate dehydrogenase: icd (skT53_30110). Then: Oxalosuccinate <=> 2-Oxoglutarate + CO2 (R00268, EC 1.1.1.42). Catalysed by isocitrate dehydrogenase: icd. Alternatively: Isocitrate + NADP+ <=> 2-Oxoglutarate + CO2 + NADPH + H+ (R00267, EC 1.1.1.42). Catalysed by isocitrate dehydrogenase: icd. Alternatively: Isocitrate + NAD+ <=> 2-Oxoglutarate + CO2 + NADH + H+ (R00709, EC 1.1.1.41). Catalysed by isocitrate dehydrogenase (NAD+): skT53_19530.
Step 4: 2-Oxoglutarate + Enzyme N6-(lipoyl)lysine => [Dihydrolipoyllysine-residue succinyltransferase] S-succinyldihydrolipoyllysine. Reaction R00621 then R03316 or R01700. No gene is listed for this step.
Step 5: [Dihydrolipoyllysine-residue succinyltransferase] S-succinyldihydrolipoyllysine <=> Succinyl-CoA + Enzyme N6-(dihydrolipoyl)lysine. Reaction R02570. No gene is listed for this step.
Step 6: Enzyme N6-(dihydrolipoyl)lysine <=> Enzyme N6-(lipoyl)lysine. Enzyme N6-(dihydrolipoyl)lysine + NAD+ <=> Enzyme N6-(lipoyl)lysine + NADH + H+ (R07618, EC 1.8.1.4). Catalysed by dihydrolipoyl dehydrogenase: pdhD (skT53_00820), skT53_04560.
- Alternative to steps 4-5: 2-Oxoglutarate <=> Succinyl-CoA. 2 Reduced ferredoxin + Succinyl-CoA + CO2 + 2 H+ <=> 2 Oxidized ferredoxin + 2-Oxoglutarate + CoA (R01197, EC 1.2.7.11, 1.2.7.3). Catalysed by 2-oxoglutarate/2-oxoacid ferredoxin oxidoreductase subunit alpha: skT53_14120; 2-oxoglutarate/2-oxoacid ferredoxin oxidoreductase subunit beta: skT53_14130.
Step 7: Succinyl-CoA <=> Succinate. ATP + Succinate + CoA <=> ADP + Orthophosphate + Succinyl-CoA (R00405, EC 6.2.1.5). Catalysed by succinyl-CoA synthetase alpha subunit: sucD (skT53_02330); succinyl-CoA synthetase beta subunit: sucC (skT53_02320). Alternatively: Succinyl-CoA + Acetate <=> Acetyl-CoA + Succinate (R10343, EC 2.8.3.18). Catalysed by succinyl-CoA:acetate CoA-transferase: skT53_09370.
Step 8: Succinate <=> Fumarate. Quinone + Succinate <=> Hydroquinone + Fumarate (R02164, EC 1.3.5.1). Catalysed by succinate dehydrogenase flavoprotein subunit: fdrA (skT53_22510); succinate dehydrogenase flavoprotein subunit: sdhA (skT53_34930); succinate dehydrogenase iron-sulfur subunit: sdhB (skT53_34940); succinate dehydrogenase cytochrome b subunit: sdhC (skT53_34920); succinate dehydrogenase iron-sulfur subunit: frdB (skT53_22520); succinate dehydrogenase subunit C: skT53_22500.
Step 9: Fumarate <=> (S)-Malate. (S)-Malate <=> Fumarate + H2O (R01082, EC 4.2.1.2). Catalysed by fumarate hydratase, class I: fumA (skT53_20040); fumarate hydratase subunit alpha: skT53_13750; fumarate hydratase subunit beta: fumX (skT53_13740); fumarate hydratase, class II: skT53_34060.
Step 10: (S)-Malate <=> Oxaloacetate. (S)-Malate + NAD+ <=> Oxaloacetate + NADH + H+ (R00342, EC 1.1.1.37). Catalysed by malate dehydrogenase: mdh (skT53_30120).

Pyruvate oxidation, pyruvate => acetyl-CoA (module M00307, complete in this genome):
Step 1: Pyruvate + Thiamin diphosphate => 2-(alpha-Hydroxyethyl)thiamine diphosphate. Pyruvate + Thiamin diphosphate <=> 2-(alpha-Hydroxyethyl)thiamine diphosphate + CO2 (R00014, EC 1.2.4.1). Catalysed by pyruvate dehydrogenase E1 component subunit alpha: skT53_00790, pdhA (skT53_04530); pyruvate dehydrogenase E1 component subunit beta: pdhB (skT53_00800), skT53_04540.
Step 2: 2-(alpha-Hydroxyethyl)thiamine diphosphate + Enzyme N6-(lipoyl)lysine <=> [Dihydrolipoyllysine-residue acetyltransferase] S-acetyldihydrolipoyllysine + Thiamin diphosphate (R03270, EC 1.2.4.1). Catalysed by pyruvate dehydrogenase E1 component subunit alpha: skT53_00790, pdhA; pyruvate dehydrogenase E1 component subunit beta: pdhB, skT53_04540.
Step 3: [Dihydrolipoyllysine-residue acetyltransferase] S-acetyldihydrolipoyllysine <=> Acetyl-CoA + Enzyme N6-(dihydrolipoyl)lysine. Acetyl-CoA + Enzyme N6-(dihydrolipoyl)lysine <=> CoA + [Dihydrolipoyllysine-residue acetyltransferase] S-acetyldihydrolipoyllysine (R02569, EC 2.3.1.12). Catalysed by pyruvate dehydrogenase E2 component (dihydrolipoyllysine-residue acetyltransferase): pdhC_2 (skT53_04550), pdhC_1 (skT53_00810).
- Alternative to steps 1-3: Pyruvate => Acetyl-CoA. Pyruvate + CoA + NAD+ <=> Acetyl-CoA + CO2 + NADH + H+ (R00209, EC 1.2.1.104). Catalysed by pyruvate dehydrogenase E1 component subunit alpha: skT53_00790, pdhA; pyruvate dehydrogenase E1 component subunit beta: pdhB, skT53_04540; dihydrolipoyl dehydrogenase: pdhD, skT53_04560; pyruvate dehydrogenase E2 component (dihydrolipoyllysine-residue acetyltransferase): pdhC_2, pdhC_1. Alternatively: 2 Reduced ferredoxin + Acetyl-CoA + CO2 + 2 H+ <=> 2 Oxidized ferredoxin + Pyruvate + CoA (R01196, EC 1.2.7.11). Catalysed by 2-oxoglutarate/2-oxoacid ferredoxin oxidoreductase subunit alpha: skT53_14120; 2-oxoglutarate/2-oxoacid ferredoxin oxidoreductase subunit beta: skT53_14130.
Step 4: Enzyme N6-(dihydrolipoyl)lysine <=> Enzyme N6-(lipoyl)lysine. Reaction R07618 (pdhD, skT53_04560), as in step 6 of module M00009.

Further reactions:
- Oxaloacetate => Phosphoenolpyruvate. ATP + Oxaloacetate <=> ADP + Phosphoenolpyruvate + CO2 (R00341, EC 4.1.1.49). Catalysed by phosphoenolpyruvate carboxykinase (ATP): skT53_17630.

Modules complete in this genome:
- Citrate cycle, first carbon oxidation, oxaloacetate => 2-oxoglutarate (M00010)
- Citrate cycle, second carbon oxidation, 2-oxoglutarate => oxaloacetate (M00011)
- Gluconeogenesis, oxaloacetate => fructose-6P (M00003)
- Citrate cycle (TCA cycle, Krebs cycle) (M00009)
- Pyruvate oxidation, pyruvate => acetyl-CoA (M00307)
